Amino acid metabolism > degradation > methionine
Schrenkiella parvula, MapMan bin assignment (PLAZA 5.0)

Identifier: 4.2.9
Parent bin: Amino acid metabolism > degradation
Child terms with annotated genes: Amino acid metabolism > degradation > methionine > methionine gamma-lyase (1)

Amino acid metabolism > degradation > methionine > methionine gamma-lyase (1):
Sp2g00050
